Organism: Prosthecochloris aestuarii DSM 271. Proteins placed by automatic annotation (unreviewed entries).

Sub-pathway: 5-phospho-alpha-D-ribose 1-diphosphate from D-ribose 5-phosphate (route I)
Step 1 of 1: ribose-phosphate diphosphokinase (EC 2.7.6.1). Genes: prs (Paes_1492, B4S8X5)
  D-ribose 5-phosphate + ATP = 5-phospho-alpha-D-ribose 1-diphosphate + AMP + H(+) [RHEA:15609]

Pathway: 5-phospho-alpha-D-ribose 1-diphosphate biosynthesis (metabolic intermediate biosynthesis) in Prosthecochloris aestuarii DSM 271.
